7-cyano-7-deazaguanine biosynthesis in Blastomonas natatoria

Class: Purine metabolism. Proteins placed by automatic annotation (unreviewed entries).

Member: 7-carboxy-7-deazaguanine synthase (EC 4.3.99.3). Genes: queE (C7451_103230, A0A2V3V8G9)
  6-carboxy-5,6,7,8-tetrahydropterin + H(+) = 7-carboxy-7-carbaguanine + NH4(+) [RHEA:27974]
Member: 7-cyano-7-deazaguanine synthase (EC 6.3.4.20). Genes: queC (C7451_10777, A0A2V3V2S9)
  7-carboxy-7-carbaguanine + NH4(+) + 2 ATP = 7-cyano-7-carbaguanine + 2 AMP + 2 diphosphate + 2 H(+) [RHEA:27982]
